Organism: Pseudonocardia hierapolitana. Proteins placed by automatic annotation (unreviewed entries).

Other members. Genes: FHX44_11286 (A0A561SHQ5), FHX44_117390 (A0A561T2W1)

Pathway: phospholipid metabolism (lipid metabolism) in Pseudonocardia hierapolitana.
